MapMan bin: Protein biosynthesis > organelle machinery > mitochondrial ribosome > large ribosomal subunit proteome > component mtRPL14
Species: Schrenkiella parvula
Database: MapMan bin assignment (PLAZA 5.0)
Identifier: 17.7.1.1.13
Parent bin: Protein biosynthesis > organelle machinery > mitochondrial ribosome > large ribosomal subunit proteome

Genes assigned to this bin (1):
- Sp2g11020
